Clusters of the STRING functional association network
Organism: Monodelphis domestica
Each line gives the genes, then the name.

DENND6A, RAB28, DENND1C, DENND6B, DENND2B, DENND5A, DENND1B, DENND11, DENND2A, RAB35, DENND4B, MICAL1, DENND1A, RAB12, AVL9, ACAP2, DENND3 -> Tripartite DENN domain, and Hippocampal mossy fiber expansion
RAB28, DENND1C, DENND5A, DENND1B, DENND2A, RAB35, DENND4B, DENND1A, RAB12, DENND3 -> uDENN domain, and Gtr1/RagA G protein conserved region
DENND1C, DENND1B, RAB35, DENND4B, DENND1A -> DENN domain-containing protein 1A/1B/1C, and MABP domain
DYRK4, CRACR2A, NRIP2, ENSMODP00000049200, EPHX3 -> Mixed, incl. Weibel-Palade body, and Dual specificity tyrosine-phosphorylation-regulated kinase
SEL1L3, UBXN4, UBXN6, FAF1, RNF139, YOD1, DERL1, MARCHF6, NPLOC4, ASPSCR1, SEL1L, TMUB1, LRP2BP, FAF2, SEL1L2, VCP, VCPIP1, RNF145, UBXN2B, RNF185, RNF170, UFD1, ERLIN1, TMUB2, RNF5, CHFR, SPAST, UBXN10, DERL2, SPATA5L1, UBXN7, SPATA5, NSFL1C, HERPUD2, OS9, C6orf120, SYVN1, FIGNL1, F6PFW5_MONDO, FAM8A1, SVIP, UBAC2, AUP1, AMFR, ERLEC1, PLAA, UBXN2A, ERLIN2, ENSMODP00000053912, UBXN1, ENSMODP00000055811, UBXN8, HM13, UBE4B -> ERAD pathway, and Domain present in ubiquitin-regulatory proteins
TICAM1, COPE, LOC100025087, ARL10, TMED10, LOC100026632, ARFGAP3, COPB1, COPG1, F6PXW4_MONDO, COPA, KDELR3, F6SU02_MONDO, LOC100027243, F6S1J9_MONDO, ARCN1, TICAM2, COPG2, ARF5, COPB2, TMED3, ARFGAP2, ARFGAP1, COPZ2, PRR15L, F6Z8M9_MONDO, F7FTK5_MONDO, GBF1, TSGA13, RER1, ARL6, TMED9, TMED7, KDELR1, PLEKHA3, TMED2, ENSMODP00000050329, KDELR2, TMED4, ARF4 -> Mixed, incl. COPI-coated vesicle membrane, and emp24/gp25L/p24 family/GOLD
SEL1L3, UBXN4, UBXN6, FAF1, RNF139, YOD1, DERL1, MARCHF6, NPLOC4, ASPSCR1, SEL1L, LRP2BP, FAF2, SEL1L2, VCP, VCPIP1, RNF145, UBXN2B, UFD1, CHFR, SPAST, UBXN10, DERL2, SPATA5L1, UBXN7, SPATA5, NSFL1C, OS9, SYVN1, FIGNL1, F6PFW5_MONDO, SVIP, UBAC2, AUP1, AMFR, ERLEC1, PLAA, UBXN2A, ENSMODP00000053912, UBXN1, ENSMODP00000055811, UBXN8, HM13, UBE4B -> ERAD pathway, and Domain present in ubiquitin-regulatory proteins
TICAM1, COPE, LOC100025087, TMED10, LOC100026632, ARFGAP3, COPB1, COPG1, F6PXW4_MONDO, COPA, KDELR3, F6SU02_MONDO, LOC100027243, F6S1J9_MONDO, ARCN1, TICAM2, COPG2, ARF5, COPB2, TMED3, ARFGAP2, ARFGAP1, COPZ2, PRR15L, GBF1, TSGA13, ARL6, TMED9, TMED7, TMED2, ENSMODP00000050329, KDELR2, TMED4, ARF4 -> COPI-coated vesicle membrane, and emp24/gp25L/p24 family/GOLD
COPE, ARFGAP3, COPB1, COPG1, COPA, KDELR3, F6SU02_MONDO, ARCN1, COPG2, ARF5, COPB2, ARFGAP2, ARFGAP1, COPZ2, PRR15L, GBF1, TSGA13, ARL6, ENSMODP00000050329, KDELR2, ARF4 -> COPI-coated vesicle membrane, and Small GTPase superfamily, ARF type
COPE, ARFGAP3, COPB1, COPG1, COPA, ARCN1, COPG2, COPB2, ARFGAP2, ARFGAP1, COPZ2, PRR15L, GBF1, TSGA13, ENSMODP00000050329, ARF4 -> COPI vesicle coat, and COPI coating of Golgi vesicle
COPE, ARFGAP3, COPB1, COPG1, COPA, ARCN1, COPG2, COPB2, COPZ2, PRR15L, TSGA13 -> COPI vesicle coat
COPE, COPB1, COPA, ARCN1, COPB2 -> Coatomer, WD associated region, and Cerebellum maturation
UBXN4, UBXN6, FAF1, YOD1, NPLOC4, ASPSCR1, VCP, VCPIP1, UBXN2B, UFD1, UBXN10, SPATA5L1, UBXN7, NSFL1C, F6PFW5_MONDO, SVIP, PLAA, UBXN2A, UBXN1, UBXN8, UBE4B -> Mixed, incl. UBX domain, and VCP-NPL4-UFD1 AAA ATPase complex
TICAM1, LOC100025087, TMED10, LOC100026632, F6S1J9_MONDO, TICAM2, TMED3, TMED9, TMED7, TMED2, TMED4 -> emp24/gp25L/p24 family/GOLD, and TIR domain-containing adapter molecule 1/2
LOC100025087, TMED10, F6S1J9_MONDO, TMED3, TMED2 -> emp24/gp25L/p24 family/GOLD
FAF1, NPLOC4, ASPSCR1, VCP, VCPIP1, UBXN2B, UFD1, UBXN10, UBXN7, NSFL1C, F6PFW5_MONDO, UBXN2A -> VCP-NPL4-UFD1 AAA ATPase complex, and Domain present in Saccharomyces cerevisiae Shp1, Drosophila melanogaster eyes closed gene (eyc), and vertebrate p47.
SEC24C, MCFD2, GALNT5, LMAN2, SEC23B, SEC23IP, DDHD2, GOSR2, CNIH1, SEC23A, SAR1A, C19orf12, ANKRD40, SAR1B, PREB, SEC16A, SEC24D, LMAN1, BET1L, SEC22C, CCDC70, SEC16B, GORASP1, SCFD1, GOLGA2, ENSMODP00000043938, SEC22A, ENSMODP00000045050, LMAN2L, GOSR1, SEC31A, SEC24B, USO1, SEC31B, SEC24A, ENSMODP00000055879, DDHD1, BET1 -> COPII-mediated vesicle transport
SEC24C, MCFD2, LMAN2, SEC23B, GOSR2, CNIH1, SEC23A, SAR1A, ANKRD40, SAR1B, PREB, SEC16A, SEC24D, LMAN1, BET1L, SEC22C, CCDC70, SEC16B, GORASP1, SCFD1, GOLGA2, SEC22A, ENSMODP00000045050, LMAN2L, GOSR1, SEC31A, SEC24B, USO1, SEC31B, SEC24A, ENSMODP00000055879, BET1 -> COPII-mediated vesicle transport
NPLOC4, VCP, UFD1, UBXN7, NSFL1C -> VCP-NPL4-UFD1 AAA ATPase complex
SEC24C, MCFD2, LMAN2, SEC23B, CNIH1, SEC23A, SAR1A, ANKRD40, SAR1B, PREB, SEC16A, SEC24D, LMAN1, SEC16B, ENSMODP00000045050, LMAN2L, SEC31A, SEC24B, SEC31B, SEC24A -> Endoplasmic reticulum exit site, and Legume-like lectin
SEC24C, SEC23B, SEC23A, SAR1A, SAR1B, PREB, SEC16A, SEC24D, SEC16B, SEC31A, SEC24B, SEC31B, SEC24A -> COPII vesicle coat, and Sec16, central conserved domain
SEC24C, SEC23B, SEC23A, SEC24D, SEC31A, SEC24B, SEC31B, SEC24A -> Gelsolin repeat, and Protein transport protein SEC31-like
GOSR2, BET1L, SEC22C, CCDC70, GORASP1, SCFD1, GOLGA2, SEC22A, GOSR1, USO1, BET1 -> Mixed, incl. BET1, SNARE domain, and Vesicle-trafficking protein Sec22a/c
GOSR2, BET1L, SCFD1, GOSR1, USO1, BET1 -> BET1, SNARE domain, and Snare region anchored in the vesicle membrane C-terminus
GALNT5, SEC23IP, DDHD2, C19orf12, DDHD1 -> DDHD domain, and N-acetylgalactosaminyltransferase
F7AT74_MONDO, NBAS, USE1, RINT1, SEC22B, SCFD2, F6X3D7_MONDO, SNX15, STX18, RPS6KC1, ZW10, RPS6KA4, BNIP1, ENSMODP00000059701 -> Mixed, incl. Dsl1/NZR complex, and Sec20
NBAS, USE1, RINT1, SEC22B, F6X3D7_MONDO, STX18, RPS6KC1, ZW10 -> Mixed, incl. Dsl1/NZR complex, and Sec20
RAB2B, GORASP2, AKIP1, ENSMODP00000043549, BLZF1 -> Golgi Cisternae Pericentriolar Stack Reorganization, and Rab subfamily of small GTPases
ASPSCR1, UBXN2B, UBXN10, F6PFW5_MONDO, UBXN2A -> UBX domain, and Domain present in Saccharomyces cerevisiae Shp1, Drosophila melanogaster eyes closed gene (eyc), and vertebrate p47.
RAB1A, TRAPPC2L, TRAPPC11, TRAPPC1, RAB1B, RAB43, TBC1D25, LOC100018308, TRAPPC8, RAB33A, TRAPPC4, RAB19, TRAPPC12, TBC1D22A, LOC100032924, TRAPPC2, TBC1D20, RABGAP1, TRAPPC6A, TRAPPC10, F7GLF0_MONDO, TRAPPC5, F7AB08_MONDO, FILIP1L, TRAPPC3, TRAPPC13, RAB33B, TRAPPC6B, TRAPPC9, ENSMODP00000050698, USP6NL, TRAPPC3L, ENSMODP00000057092, ENSMODP00000059735 -> TRAPP complex, and Domain in Tre-2, BUB2p, and Cdc16p. Probable Rab-GAPs.
TRAPPC2L, TRAPPC11, TRAPPC1, TBC1D25, TRAPPC8, RAB33A, TRAPPC4, TRAPPC12, TRAPPC2, TRAPPC6A, TRAPPC10, F7GLF0_MONDO, TRAPPC5, F7AB08_MONDO, FILIP1L, TRAPPC3, TRAPPC13, RAB33B, TRAPPC6B, TRAPPC9, ENSMODP00000050698, TRAPPC3L, ENSMODP00000057092, ENSMODP00000059735 -> TRAPP complex
TRAPPC2L, TRAPPC11, TRAPPC1, TRAPPC8, TRAPPC4, TRAPPC12, TRAPPC2, TRAPPC6A, TRAPPC10, F7GLF0_MONDO, TRAPPC5, F7AB08_MONDO, TRAPPC3, TRAPPC13, TRAPPC9, TRAPPC3L, ENSMODP00000057092 -> TRAPP complex
TRAPPC2L, TRAPPC11, TRAPPC1, TRAPPC8, TRAPPC4, TRAPPC12, TRAPPC2, TRAPPC10, TRAPPC5, TRAPPC13, TRAPPC9, TRAPPC3L -> TRAPP complex
TRAPPC2L, TRAPPC1, TRAPPC8, TRAPPC4, TRAPPC2, TRAPPC10, TRAPPC5 -> TRAPP complex
RAB1A, RAB1B, RAB43, LOC100018308, RAB19, TBC1D22A, LOC100032924, TBC1D20, RABGAP1, USP6NL -> Mixed, incl. GTPase-activating protein TBC20/Gyp8-like, and Plasma membrane to endosome transport
RAB1A, RAB1B, LOC100018308, TBC1D22A, TBC1D20 -> GTPase-activating protein TBC20/Gyp8-like, and Golgi Cisternae Pericentriolar Stack Reorganization
COG8, CCDC138, VPS54, TMF1, COG7, RGP1, RAB6A, CCDC186, VPS51, COG6, GOLGA4, COG4, EIPR1, RIC1, COG5, ARFRP1, F6WEV8_MONDO, COG1, COG3, VPS52-2, VPS52, RAB30, VPS53, ENSMODP00000050220, ENSMODP00000051469, COG2, SYS1, SMIM7 -> Retrograde transport at the Trans-Golgi-Network, and Syndetin
COG8, VPS54, COG7, RGP1, RAB6A, VPS51, COG6, COG4, EIPR1, RIC1, COG5, COG1, COG3, VPS52-2, VPS52, RAB30, VPS53, ENSMODP00000050220, ENSMODP00000051469, COG2, SMIM7 -> Golgi transport complex, and GARP complex
COG8, COG7, RGP1, RAB6A, COG6, COG4, RIC1, COG5, COG1, COG3, RAB30, COG2, SMIM7 -> Golgi transport complex, and Ric1-Rgp1 guanyl-nucleotide exchange factor complex
COG8, COG7, COG6, COG5, COG3, COG2 -> Retrograde transport, vesicle recycling within Golgi
